One subsystem of EMBL GEMs Caryophanon tenue DSM 14152, a genome-scale metabolic model of Caryophanon tenue DSM 14152: 11 reactions and 6 genes.
The model file names no subsystems; reactions are grouped by the subsystem or pathway that their identifiers have in BiGG, VMH, KEGG or MetaCyc, so a group may be only a fragment of its pathway.

- H2O + Two linked disacharide pentapeptide and tripeptide murein units (uncrosslinked, middle of chain) → D-Alanine + Two linked disacharide tetrapeptide and tripeptide murein units (uncrosslinked, middle of chain) in the periplasm. Murein D,D-carboxypeptidase (murein5p3p) (periplasm) (EC 3.4.16.4), encoded by WP_066542849.1.
- H2O + Two linked disacharide tetrapeptide and tripeptide murein units (uncrosslinked, middle of chain) → D-Alanine + Two linked disacharide tripeptide murein units (uncrosslinked, middle of chain) in the periplasm. Murein L,D-carboxypeptidase (murein4p3p) (periplasm) (EC 3.4.17.13), no gene assigned.
- 2 Undecaprenyl-diphospho-N-acetylmuramoyl-(N-acetylglucosamine)-L-ala-D-glu-meso-2,6-diaminopimeloyl-D-ala-D-ala [cytosol] → 2 H+ [cytosol] + 2 Undecaprenyl diphosphate [cytosol] + Two linked disacharide pentapeptide murein units (uncrosslinked, middle of chain) [periplasm]. Murein polymerizing transglycosylase, encoded by WP_066543234.1 or WP_066548783.1 or WP_083998356.1.
- Two linked disacharide pentapeptide murein units (uncrosslinked, middle of chain) → D-Alanine + Two disacharide linked murein units, pentapeptide crosslinked tetrapeptide (A2pm->D-ala) (middle of chain) in the periplasm. Murein crosslinking transpeptidase 1A:(A2pm->D-ala) (periplasm), encoded by WP_066542371.1 or WP_066542506.1 or WP_066548783.1.
- H2O + Two disacharide linked murein units, pentapeptide crosslinked tetrapeptide (A2pm->D-ala) (middle of chain) → D-Alanine + Two disacharide linked murein units, tetrapeptide corsslinked tetrapeptide (A2pm->D-ala) (middle of chain) in the periplasm. Murein D,D-carboxypeptidase (murein5px4p) (periplasm) (EC 3.4.16.4), encoded by WP_066542849.1.
- Two linked disacharide pentapeptide murein units (uncrosslinked, middle of chain) → D-Alanyl-D-alanine + Two disacharide linked murein units, pentapeptide corsslinked tripeptide (A2pm->A2pm) (middle of chain) in the periplasm. Murein crosslinking transpeptidase 1B:(A2pm->A2pm) (periplasm), encoded by WP_066542506.1 or WP_066548783.1.
- H2O + Two linked disacharide pentapeptide murein units (uncrosslinked, middle of chain) → D-Alanine + Two linked disacharide pentapeptide and tetrapeptide murein units (uncrosslinked, middle of chain) in the periplasm. Murein D,D-carboxypeptidase (murein5p5p) (periplasm) (EC 3.4.16.4), encoded by WP_066542849.1.
- H2O + Two linked disacharide pentapeptide and tetrapeptide murein units (uncrosslinked, middle of chain) → D-Alanine + Two linked disacharide tetrapeptide murein units (uncrosslinked, middle of chain) in the periplasm. Murein D,D-carboxypeptidase (murein5p4p) (periplasm) (EC 3.4.16.4), encoded by WP_066542849.1.
- Undecaprenyl-diphospho-N-acetylmuramoyl-(N-acetylglucosamine)-L-ala-D-glu-meso-2,6-diaminopimeloyl-D-ala-D-ala [cytosol] + Two linked disacharide pentapeptide murein units (uncrosslinked, middle of chain) [periplasm] → H+ [cytosol] + Undecaprenyl diphosphate [cytosol] + Three linked disacharide pentapeptide murein units (uncrosslinked, middle of chain) [periplasm]. Murein polymerizing transglycosylase 2 (three linked units), encoded by WP_066548783.1.
- Three linked disacharide pentapeptide murein units (uncrosslinked, middle of chain) → 2 D-Alanine + Three disacharide linked murein units (pentapeptide crosslinked tetrapeptide (A2pm->D-ala) tetrapeptide corsslinked tetrapeptide (A2pm->D-ala)) (middle of chain) in the periplasm. Murein crosslinking transpeptidase 1A:(A2pm->D-ala) (periplasm), encoded by WP_066542371.1 or WP_066542506.1 or WP_066548783.1.
- H2O + Three disacharide linked murein units (pentapeptide crosslinked tetrapeptide (A2pm->D-ala) tetrapeptide corsslinked tetrapeptide (A2pm->D-ala)) (middle of chain) → D-Alanine + Three disacharide linked murein units (tetrapeptide crosslinked tetrapeptide (A2pm->D-ala) & tetrapeptide corsslinked tetrapeptide (A2pm->D-ala)) (middle of chain) in the periplasm. Murein D,D-carboxypeptidase (murein5px4px4p) (periplasm) (EC 3.4.16.4), encoded by WP_066542849.1.

Genes: WP_066542371.1, WP_066542506.1, WP_066548783.1, WP_066542849.1, WP_066543234.1, WP_083998356.1

Subsystem: Murein Biosynthesis